Organism: Musa acuminata
Source: MapMan bin assignment (PLAZA 5.0)

Genes assigned to this bin (21):
Ma01_g08380, Ma01_g14350, Ma04_g08300, Ma05_g07850, Ma05_g07860, Ma06_g02450, Ma07_g08540, Ma07_g13150, Ma08_g07360, Ma08_g07370, Ma08_g10760, Ma09_g18110, Ma09_g18120, Ma09_g21060, Ma09_g21070, Ma09_g22000, Ma10_g23130, Ma10_g23910, Ma10_g25420, Ma11_g14740, Ma11_g16750

MapMan bin: Enzyme classification > EC_3 hydrolases > EC_3.1 hydrolase acting on ester bond
Identifier: 50.3.1
Parent bin: Enzyme classification > EC_3 hydrolases
